A KEGG organism pathway
Organism: Borrelia recurrentis (Prokaryotes > Bacteria > Spirochaetota > Borrelia)
The steps and any description are KEGG's general ones. This genome's genes are matched to them by orthology.

## Reactions
- Phosphatidate => CDP-diacylglycerol. CTP + Phosphatidate <=> Diphosphate + CDP-diacylglycerol (R01799, EC 2.7.7.41). Catalysed by phosphatidate cytidylyltransferase: cdsA (BRE_121).
- sn-Glycero-3-phosphocholine => sn-Glycerol 3-phosphate + Choline. sn-Glycero-3-phosphocholine + H2O <=> Choline + sn-Glycerol 3-phosphate (R01030, EC 3.1.4.46). Catalysed by glycerophosphoryl diester phosphodiesterase: glpQ (BRE_242).
- sn-Glycerol 3-phosphate <=> Glycerone phosphate. sn-Glycerol 3-phosphate + NAD+ <=> Glycerone phosphate + NADH + H+ (R00842, EC 1.1.1.94). Catalysed by glycerol-3-phosphate dehydrogenase (NAD(P)+): gpsA (BRE_367).
- 1-Acyl-sn-glycerol 3-phosphate => Phosphatidate. Phosphatidate + CoA <=> 1-Acyl-sn-glycerol 3-phosphate + Acyl-CoA (R02241, EC 2.3.1.51). Catalysed by 1-acyl-sn-glycerol-3-phosphate acyltransferase: plsC (BRE_41).
- sn-Glycerol 3-phosphate <=> Glycerone phosphate. sn-Glycerol 3-phosphate + NADP+ <=> Glycerone phosphate + NADPH + H+ (R00844, EC 1.1.1.94). Catalysed by glycerol-3-phosphate dehydrogenase (NAD(P)+): gpsA.
- sn-Glycerol 3-phosphate => 1-Acyl-sn-glycerol 3-phosphate. sn-Glycerol 3-phosphate + Acyl-CoA <=> 1-Acyl-sn-glycerol 3-phosphate + CoA (R00851, EC 2.3.1.15). Catalysed by glycerol-3-phosphate O-acyltransferase: BRE_332.
- sn-Glycero-3-phosphoethanolamine => Ethanolamine + sn-Glycerol 3-phosphate. sn-Glycero-3-phosphoethanolamine + H2O <=> Ethanolamine + sn-Glycerol 3-phosphate (R01470, EC 3.1.4.46). Catalysed by glycerophosphoryl diester phosphodiesterase: glpQ.
- CDP-diacylglycerol => Phosphatidylglycerophosphate. CDP-diacylglycerol + sn-Glycerol 3-phosphate <=> CMP + Phosphatidylglycerophosphate (R01801, EC 2.7.8.5). Catalysed by CDP-diacylglycerol---glycerol-3-phosphate 3-phosphatidyltransferase: BRE_727.
- CDP-diacylglycerol => Phosphatidylcholine. CDP-diacylglycerol + Choline <=> CMP + Phosphatidylcholine (R05794, EC 2.7.8.24). Catalysed by phosphatidylcholine synthase: BRE_249.

This pathway is Glycerophospholipid metabolism - Borrelia recurrentis.
KEGG pathway bre00564
Class: Metabolism > Lipid metabolism
